Chlorophyll biosynthesis in Thetidibacter halocola

Class: Porphyrin-containing compound metabolism. Proteins placed by automatic annotation (unreviewed entries).

Member: magnesium-protoporphyrin IX monomethyl ester (oxidative) cyclase (EC 1.14.13.81). Genes: acsF (KB874_05755, A0A8J8B7E5)
  Mg-protoporphyrin IX 13-monomethyl ester + 3 NADPH + 3 O2 + 2 H(+) = 3,8-divinyl protochlorophyllide a + 3 NADP(+) + 5 H2O [RHEA:33235]
